One subsystem of EMBL GEMs Shewanella amazonensis SB2B, a genome-scale metabolic model of Shewanella amazonensis SB2B: 8 reactions and 8 genes.
The model file names no subsystems; reactions are grouped by the subsystem or pathway that their identifiers have in BiGG, VMH, KEGG or MetaCyc, so a group may be only a fragment of its pathway.

1. Alanine racemase, EC 5.1.1.1
   L-Alanine ⇌ D-Alanine  (cytosol)
   Genes: WP_011761164.1

2. L-alanine transaminase, EC 2.6.1.2
   2-Oxoglutarate + L-Alanine ⇌ L-Glutamate + Pyruvate  (cytosol)
   Genes: WP_011759811.1

3. Aspartate transaminase, EC 2.6.1.1
   2-Oxoglutarate + L-Aspartate ⇌ L-Glutamate + Oxaloacetate  (cytosol)
   Genes: WP_011759918.1

4. L-asparaginase, EC 3.5.1.38
   L-Asparagine + H2O → L-Aspartate + Ammonium  (periplasm)
   Genes: WP_011759835.1

5. L-asparaginase, EC 3.5.1.38
   L-Asparagine + H2O → L-Aspartate + Ammonium  (cytosol)
   Genes: WP_011759835.1 or WP_041409743.1

6. Asparagine synthase (glutamine-hydrolysing), EC 6.3.5.4
   L-Aspartate + ATP + L-Glutamine + H2O → AMP + L-Asparagine + L-Glutamate + H+ + Diphosphate  (cytosol)
   Genes: WP_011760214.1

7. L-aspartate oxidase, EC 1.4.3.2
   L-Aspartate + H2O + O2 → Hydrogen peroxide + Ammonium + Oxaloacetate  (cytosol)
   Genes: WP_011758990.1

8. L-aspartase, EC 4.3.1.1
   L-Aspartate → Fumarate + Ammonium  (cytosol)
   Genes: WP_011758906.1

Subsystem: Alanine and Aspartate Metabolism